Phosphonate and phosphinate metabolism in unclassified Sutterella (metagenomic species pangenome msp_1823)
Subsystem of Gut microbiome atlas model msp_1823, a genome-scale metabolic model of unclassified Sutterella (metagenomic species pangenome msp_1823). It holds 3 reactions.
The model file names no subsystems; reactions are grouped by the subsystem or pathway that their identifiers have in BiGG, VMH, KEGG or MetaCyc, so a group may be only a fragment of its pathway.

1. (2-Aminoethyl)phosphonate:pyruvate aminotransferase, EC 2.6.1.37
   Pyruvate + Ciliatine <=> L-Alanine + Phosphonoacetaldehyde  (cytosol)

2. 2-Phosphonoacetaldehyde phosphonohydrolase, EC 3.11.1.1
   H2O + Phosphonoacetaldehyde => Phosphate + Acetaldehyde  (cytosol)

3. acetyl-CoA:demethylphosphinothricin N-acetyltransferase, EC 2.3.1.-, 2.3.1.183
   Acetyl-CoA + Demethylphosphinothricin <=> CoA + N-Adpt  (cytosol)